S-adenosyl-L-methionine biosynthesis in Nonomuraea jabiensis

Class: Amino-acid biosynthesis. Proteins placed by automatic annotation (unreviewed entries).

Sub-pathway: S-adenosyl-L-methionine from L-methionine
Step 1 of 1: methionine adenosyltransferase (EC 2.5.1.6). Genes: metK (HD596_006463, A0A7W9G9J4)
  L-methionine + ATP + H2O = S-adenosyl-L-methionine + phosphate + diphosphate [RHEA:21080]
